beta-Alanine metabolism - Microbulbifer sp. THAF38
KEGG pathway mict00410
Organism: Microbulbifer sp. THAF38 (Prokaryotes > Bacteria > other Gammaproteobacteria > Microbulbifer)
The steps and any description are KEGG's general ones. This genome's genes are matched to them by orthology.
Class: Metabolism > Metabolism of other amino acids

## Reactions
- Propenoyl-CoA <=> 3-Hydroxypropionyl-CoA. 3-Hydroxypropionyl-CoA <=> Propenoyl-CoA + H2O (R03045, EC 4.2.1.17). Catalysed by 3-hydroxyacyl-CoA dehydrogenase / enoyl-CoA hydratase / 3-hydroxybutyryl-CoA epimerase: fadJ (FIU95_19265); 3-hydroxyacyl-CoA dehydrogenase / enoyl-CoA hydratase / 3-hydroxybutyryl-CoA epimerase / enoyl-CoA isomerase: fadB2 (FIU95_13050).
- 3-Oxopropanoate => Acetyl-CoA. 3-Oxopropanoate + CoA + NAD+ <=> Acetyl-CoA + CO2 + NADH + H+ (R00705, EC 1.2.1.18, 1.2.1.27). Catalysed by malonate-semialdehyde dehydrogenase (acetylating) / methylmalonate-semialdehyde dehydrogenase: mmsA1 (FIU95_13980), mmsA2 (FIU95_18685).
- 3-Oxopropanoate => Acetyl-CoA. 3-Oxopropanoate + CoA + NADP+ <=> Acetyl-CoA + CO2 + NADPH + H+ (R00706, EC 1.2.1.18). Catalysed by malonate-semialdehyde dehydrogenase (acetylating) / methylmalonate-semialdehyde dehydrogenase: mmsA1, mmsA2.
- 3-Oxopropanoate <=> beta-Alanine. L-Alanine + 3-Oxopropanoate <=> Pyruvate + beta-Alanine (R00907, EC 2.6.1.18). Catalysed by beta-alanine--pyruvate transaminase: FIU95_19310, FIU95_19355.
- beta-Alanine => Pantothenate. ATP + (R)-Pantoate + beta-Alanine <=> AMP + Diphosphate + Pantothenate (R02473, EC 6.3.2.1). Catalysed by pantoate--beta-alanine ligase: panC (FIU95_01460).
- L-Aspartate => beta-Alanine. L-Aspartate <=> beta-Alanine + CO2 (R00489, EC 4.1.1.11, 4.1.1.15). Catalysed by aspartate 1-decarboxylase: panD (FIU95_01465); glutamate decarboxylase: gadB (FIU95_11085).
- 3-Ureidopropionate <=> beta-Alanine. 3-Ureidopropionate + H2O <=> beta-Alanine + CO2 + Ammonia (R00905, EC 3.5.1.6). Catalysed by beta-ureidopropionase / N-carbamoyl-L-amino-acid hydrolase: amaB (FIU95_03260).
- 3-Aminopropanal => beta-Alanine. 3-Aminopropanal + NAD+ + H2O <=> beta-Alanine + NADH + H+ (R00904, EC 1.2.1.3). Catalysed by aldehyde dehydrogenase (NAD+): alkH (FIU95_05440), ald2 (FIU95_14300).
- 4-Aminobutyraldehyde => 4-Aminobutanoate. 4-Aminobutyraldehyde + NAD+ + H2O <=> 4-Aminobutanoate + NADH + H+ (R02549, EC 1.2.1.3). Catalysed by aldehyde dehydrogenase (NAD+): alkH, ald2.
